EMBL GEMs Sphingobium czechense LL01: Nitrogen metabolism
Organism: Sphingobium czechense LL01
11 reactions and 10 genes.
The model file names no subsystems; reactions are grouped by the subsystem or pathway that their identifiers have in BiGG, VMH, KEGG or MetaCyc, so a group may be only a fragment of its pathway.

1. Allantoinase (ALLTN), EC 3.5.2.5
   Allantoin + H2O => Allantoate + H+  (cytosol)
   Genes: WP_066601452.1 or WP_066608103.1

2. L-glutamate ferredoxin oxidoreductase (GLMS_syn), EC 1.4.7.1
   2-Oxoglutarate + L-Glutamine + 2 H+ + 2 Reduced ferredoxin => 2 L-Glutamate + 2 Oxidized ferredoxin  (cytosol)
   Genes: WP_066606602.1

3. GLYCL 2 (GLYCL_2), EC 2.1.2.10
   CO2 + 5,10-Methylenetetrahydrofolate + NADH + Ammonium => Glycine + NAD+ + 5,6,7,8-Tetrahydrofolate  (cytosol)
   Genes: WP_066602582.1 or WP_066604091.1

4. Carboxylic acid dissociation (H2CO3D)
   CO2 + H2O <=> Carbonic acid  (cytosol)
   Genes: WP_066604219.1 or WP_066604221.1

5. Nitrate reductase (Menaquinol-8) (periplasm) (NO3R2bpp), EC 1.7.99.4
   Menaquinol 8 [cytosol] + Nitrate [periplasm] => Menaquinone 8 [cytosol] + H2O [periplasm] + Nitrite [periplasm]

6. Nitrite Reductase (Menaquinole-8, periplasm) (NTRIR4pp)
   3 Menaquinol 8 [cytosol] + 2 H+ [periplasm] + Nitrite [periplasm] => 3 Menaquinone 8 [cytosol] + 2 H2O [periplasm] + Ammonium [periplasm]

7. Nitric oxide dioxygenase (NODOx), EC 1.14.12.17
   NADH + 2 Nitric oxide + 2 O2 => H+ + NAD+ + 2 Nitrate  (cytosol)
   Genes: WP_024018144.1

8. Ferredoxin-nitrate reductase (NAR_syn), EC 1.7.7.2
   2 H+ + Nitrate + 2 Reduced ferredoxin => H2O + Nitrite + 2 Oxidized ferredoxin  (cytosol)
   Genes: WP_066605683.1

9. Nitrate reductase (Cytochrome c) periplasmic (NO3R3pp)
   4 H+ [cytosol] + Nitrate [cytosol] + 2 Ferrocytochrome C [cytosol] => H2O [cytosol] + Nitrite [cytosol] + 2 H+ [periplasm] + 2 Ferricytochrome c [cytosol]

10. Nitric oxide dioxygenase (NODOy), EC 1.14.12.17
   NADPH + 2 Nitric oxide + 2 O2 => H+ + NADP+ + 2 Nitrate  (cytosol)
   Genes: WP_024018144.1

11. Ureidoglycolate hydrolase (UGLYCH), EC 3.5.3.19
   2 H+ + H2O + (-)-Ureidoglycolate => CO2 + Glyoxylate + 2 Ammonium  (cytosol)
   Genes: WP_082679224.1